A KEGG organism pathway
Organism: Bacillus paramycoides JYZ-SD5 (Prokaryotes > Bacteria > Bacilli > Caryophanales)
The steps and any description are KEGG's general ones. This genome's genes are matched to them by orthology.
Only part of this genome's gene assignments is listed here.

Reactions:
* D-Fructose 6-phosphate => D-Fructose 1,6-bisphosphate. ATP + D-Fructose 6-phosphate <=> ADP + D-Fructose 1,6-bisphosphate (R00756, EC 2.7.1.11). Catalysed by 6-phosphofructokinase 1: pfkA (AAG068_23020).
* D-Glyceraldehyde 3-phosphate <=> Glycerone phosphate (R01015, EC 5.3.1.1). Catalysed by triosephosphate isomerase (TIM): tpiA (AAG068_25625).
* D-Fructose 1-phosphate => D-Fructose 1,6-bisphosphate. ATP + D-Fructose 1-phosphate <=> ADP + D-Fructose 1,6-bisphosphate (R13203, EC 2.7.1.56). Catalysed by 1-phosphofructokinase: pfkB (AAG068_18210).

This pathway is Fructose and mannose metabolism - Bacillus paramycoides JYZ-SD5.
KEGG pathway bpay00051
Class: Metabolism > Carbohydrate metabolism
